Pathway: beta-Lactam resistance - Mariniflexile rhizosphaerae
KEGG pathway marf01501
Organism: Mariniflexile rhizosphaerae (Prokaryotes > Bacteria > Bacteroidota > Mariniflexile)
Genes are placed on KEGG's reference pathway by orthology. The organism may not use every step.
Class: Human Diseases > Drug resistance: antimicrobial

The beta-lactam antibiotics are the most widely used group of antibiotics, which exert their effect by interfering with the structural crosslinking of peptidoglycans in bacterial cell walls. Over the past decades, a rapid increase in the number of beta-lactam-resistant clinical isolates is observed. Bacterial resistance to beta-lactam antibiotics can be achieved by any of the following strategies: producing inactivating enzymes called beta-lactamases, altering the beta-lactam targets of penicillin-binding proteins (PBPs), reducing transport of beta-lactams into the periplasmic space via changes in porins, and using the mechanisms for exclusion of beta-lactams by way of efflux pumps. Resistance may result from intrinsic properties of organisms, through gene mutations, and through plasmid- and transposon-specified genes.

Interactions and regulation (reference wiring, genes placed by orthology):
Key: -> activation, -| inhibition, => induced expression, =| repressed expression, --- binding, -+- dissociation, ..> indirect effect, -/- lost interaction, ... state change.
CJ739_3275 [nagZ] -| CJ739_1104 [blaI]/CJ739_2769 [blaI] (indirect effect)
CJ739_3080 [ampC] -| beta-Lactam antibiotics
beta-Lactam antibiotics -| CJ739_1250 [mrcA]/CJ739_1438 [mrcA]; CJ739_2183 [mrdA]; CJ739_735 [ftsI]; the complex of CJ739_1714 [acrB]/CJ739_2630 [acrB]/CJ739_596 [acrB] + CJ739_1713 [acrA]/CJ739_2629 [acrA]/CJ739_597 [acrA] + CJ739_1878 [tolC] group (CJ739_1878 [tolC], CJ739_1989 [tolC], CJ739_21 [tolC], CJ739_598 [tolC], CJ739_1715 [oprM], CJ739_2631 [oprM])
beta-Lactam antibiotics -> CJ739_1103 [blaR1]/CJ739_2768 [blaR1]
CJ739_1103 [blaR1]/CJ739_2768 [blaR1] -| CJ739_1104 [blaI]/CJ739_2769 [blaI]
CJ739_534 [oxa] -| beta-Lactam antibiotics

Genes:
CJ739_3275: putative lipoprotein YbbD precursor [K01207; EC 3.2.1.52]
CJ739_3080: Beta-lactamase precursor [K01467; EC 3.5.2.6]
CJ739_1103: BlaR1 peptidase M56 [K02172]
CJ739_2768: BlaR1 peptidase M56 [K02172]
CJ739_1104: Methicillin resistance regulatory protein MecI [K02171]
CJ739_2769: Methicillin resistance regulatory protein MecI [K02171]
CJ739_1713: Solvent efflux pump periplasmic linker SrpA precursor [K03585]
CJ739_2629: Efflux pump periplasmic linker BepD precursor [K03585]
CJ739_597: Efflux pump periplasmic linker BepF [K03585]
CJ739_1714: Efflux pump membrane transporter BepE [K18138]
CJ739_2630: Efflux pump membrane transporter BepE [K18138]
CJ739_596: Efflux pump membrane transporter BepG [K18138]
CJ739_1715: Outer membrane protein OprM precursor [K18139]
CJ739_2631: Toluene efflux pump outer membrane protein TtgI precursor [K18139]
CJ739_1878: outer membrane channel protein [K12340]
CJ739_1989: Outer membrane protein TolC precursor [K12340]
CJ739_21: Outer membrane efflux protein [K12340]
CJ739_598: Outer membrane efflux protein [K12340]
CJ739_1250: Penicillin-binding protein 1A [K05366; EC 2.4.99.28, 3.4.16.4]
CJ739_1438: Penicillin-binding protein 1A [K05366; EC 2.4.99.28, 3.4.16.4]
CJ739_2183: Stage V sporulation protein D [K05515; EC 3.4.16.4]
CJ739_735: Stage V sporulation protein D [K03587; EC 3.4.16.4]
CJ739_534: Beta-lactamase OXA-10 precursor [K17838; EC 3.5.2.6]
